Molybdopterin biosynthesis in Nocardia bhagyanarayanae

Class: Cofactor biosynthesis. Proteins placed by automatic annotation (unreviewed entries).

Member: molybdopterin molybdotransferase (EC 2.10.1.1). Genes: FB390_2121 (A0A543F9I9), FB390_2612 (A0A543FAX2), FB390_2842 (A0A543FBI2)
  adenylyl-molybdopterin + molybdate = Mo-molybdopterin + AMP + H(+) [RHEA:35047]
Member: GTP 3',8-cyclase (EC 4.1.99.22). Genes: moaA (FB390_2843, A0A543FBK9)
  GTP + AH2 + S-adenosyl-L-methionine = (8S)-3',8-cyclo-7,8-dihydroguanosine 5'-triphosphate + 5'-deoxyadenosine + L-methionine + A + H(+) [RHEA:49576]
Member: cyclic pyranopterin monophosphate synthase (EC 4.6.1.17). Genes: moaC (FB390_2841, A0A543FBH1)
  (8S)-3',8-cyclo-7,8-dihydroguanosine 5'-triphosphate = cyclic pyranopterin phosphate + diphosphate [RHEA:49580]
